Organism: Thioflavicoccus mobilis 8321, genome GCF_000327045.1 (Gammaproteobacteria); 5 of 6 orthologous groups of one pathway present.

- GlnA, Glutamine synthetase (COG0174; EC 6.3.1.2): THIMO_RS17495 (WP_015282463.1, 468 aa)
- GltB1, Glutamate synthase domain 1 (COG0067; EC 1.4.1.13): THIMO_RS00425 (WP_015279115.1, 1551 aa)
- GltB2, Glutamate synthase domain 2 (COG0069; EC 1.4.1.13): THIMO_RS00425 (WP_015279115.1, 1551 aa)
- GltB3, Glutamate synthase domain 3 (COG0070; EC 1.4.1.13): THIMO_RS00425 (WP_015279115.1, 1551 aa)
- GltD, NADPH-dependent glutamate synthase small chain (COG0493; EC 1.4.1.13): THIMO_RS00430 (WP_015279116.1, 488 aa), THIMO_RS00730 (WP_015279176.1, 653 aa), THIMO_RS06705 (WP_015280335.1, 488 aa), THIMO_RS07585 (WP_015280510.1, 1006 aa)
Not found in this genome: GdhA (COG0334)

Pathway or system: Glutamine biosynthesis.
